Pathway: Methane metabolism - Aegicerorhabdus qinzhovensis
KEGG pathway aqn00680
Organism: Aegicerorhabdus qinzhovensis (Prokaryotes > Bacteria > other Gammaproteobacteria > Aegicerorhabdus)
Projected from a reference pathway through KEGG orthologs, so not all of it need apply to this organism.
Only part of this genome's gene assignments is listed here.
Class: Metabolism > Energy metabolism

[Reactions]
Acetate <=> Acetyl-CoA. ATP + Acetate + CoA <=> AMP + Diphosphate + Acetyl-CoA (R00235, EC 6.2.1.1). Catalysed by acetyl-CoA synthetase: acs (WDB71_08035).
